Glyoxylate cycle in Olleya namhaensis

Class: Carbohydrate metabolism. Proteins placed by automatic annotation (unreviewed entries).

Sub-pathway: (S)-malate from isocitrate
Step 2 of 2: malate synthase (EC 2.3.3.9). Genes: SAMN05443431_104153 (A0A1I3NHR5)
  glyoxylate + acetyl-CoA + H2O = (S)-malate + CoA + H(+) [RHEA:18181]
